23S rRNA modification in Intestinibacillus NTUH-41-i26

Genome GCF_032769475.1 (Clostridia); 8 of 12 orthologous groups present.

- RlmH, 23S rRNA pseudoU1915 N3-methylase RlmH (COG1576; EC 2.1.1.177): RX717_RS14695 (WP_147573798.1, 160 aa)
  pseudouridine(1915) in 23S rRNA + S-adenosyl-L-methionine = N(3)-methylpseudouridine(1915) in 23S rRNA + S-adenosyl-L-homocysteine + H(+)
- RlmK, 23S rRNA G2069 N7-methylase RlmK or C1962 C5-methylase RlmI (COG1092; EC 2.1.1.264): RX717_RS12455 (WP_054326370.1, 288 aa)
  guanosine(2069) in 23S rRNA + S-adenosyl-L-methionine = N(2)-methylguanosine(2069) in 23S rRNA + S-adenosyl-L-homocysteine + H(+)
- RlmL, 23S rRNA G2445 N2-methylase RlmL (COG0116; EC 2.1.1.173): RX717_RS07935 (WP_107630490.1, 385 aa)
  guanosine(2445) in 23S rRNA + S-adenosyl-L-methionine = N(2)-methylguanosine(2445) in 23S rRNA + S-adenosyl-L-homocysteine + H(+)
- RlmN, 23S rRNA A2503 and tRNA A37 adenine C2-methylase RlmN (COG0820; EC 2.1.1.192): RX717_RS02680 (WP_054326673.1, 348 aa)
  (1) adenosine(2503) in 23S rRNA + 2 reduced [2Fe-2S]-[ferredoxin] + 2 S-adenosyl-L-methionine = 2-methyladenosine(2503) in 23S rRNA + 5'-deoxyadenosine + L-methionine + 2 oxidized [2Fe-2S]-[ferredoxin] + S-adenosyl-L-homocysteine. (2) adenosine(37) in tRNA + 2 reduced [2Fe-2S]-[ferredoxin] + 2 S-adenosyl-L-methionine = 2-methyladenosine(37) in tRNA + 5'-deoxyadenosine + L-methionine + 2 oxidized [2Fe-2S]-[ferredoxin] + S-adenosyl-L-homocysteine
- RlhA, 23S rRNA C2501 and tRNA U34 5'-hydroxylation protein RlhA/YrrN/YrrO (COG0826): RX717_RS04615 (WP_107630870.1, 676 aa), RX717_RS08575 (WP_316960202.1, 787 aa)
- RluA, 23S rRNA- or tRNA-specific pseudouridine synthase RluA (COG0564; EC 5.4.99.28;EC 5.4.99.29): RX717_RS07830 (WP_107630503.1, 307 aa), RX717_RS10100 (WP_107631958.1, 322 aa)
  uridine(32) in tRNA = pseudouridine(32) in tRNA; uridine(746) in 23S rRNA = pseudouridine(746) in 23S rRNA
- MrnC, 23S rRNA maturation mini-RNase III (COG1939; EC 3.1.26.-): RX717_RS01570 (WP_054327967.1, 134 aa)
- YhaM, 23S rRNA maturation 3'-5' exoribonuclease YhaM (COG3481): RX717_RS04285 (WP_054327737.1, 189 aa)
Not found in this genome: RlmE (COG0293), RlmF (COG3129), RlmJ (COG2961), RlmM (COG2933)
